Pectin biosynthesis in Capsella rubella

Class: Glycan metabolism. Proteins placed by automatic annotation (unreviewed entries).

Other members. Genes: CARUB_v10027804mg (R0F017), CARUB_v10016785mg (R0FMI3), CARUB_v10022827mg (R0FVW0), CARUB_v10025075mg (R0G0V2), CARUB_v10025515mg (R0G1U2), CARUB_v10013367mg (R0G4E5), CARUB_v10026096mg (R0GMW3), CARUB_v10008650mg (R0GVY7), CARUB_v10006353mg (R0H372), CARUB_v10000686mg (R0H9U4), CARUB_v100169971mg (R0HHU4), CARUB_v10013365mg (R0HKL6), CARUB_v10013424mg (R0HKR7), CARUB_v10013435mg (R0HKS6), CARUB_v10008800mg (R0IIW9)
